Organism: Caenorhabditis elegans

Inferred computationally, by protein orthology, from the curated human pathway; names of forms and residue numbers follow that pathway's proteins.

Steps:

Step 1. YRDC synthesizes threonylcarbamoyladenylate
Reaction: L-Thr + CO2 + ATP => L-threonylcarbamoyladenylate
Location: mitochondrial matrix
Catalyst: YRDC (Y48C3A.18), L-threonylcarbamoyladenylate synthase activity (EC 2.7.7.87)
Where:
  L-Thr = L-threonine zwitterion
References, PMID: 36362385, 29760464

Genes (1): Y48C3A.18

Name of the pathway: tRNA modification in the mitochondrion
Reactome R-CEL-6787450; GO: mitochondrial tRNA modification (GO:0070900)

Parent pathway: tRNA processing

References, PMID: 25734984, 24581449, 21910628, 25780173